L-leucine biosynthesis in Dyella dinghuensis

Class: Amino-acid biosynthesis. Proteins placed by automatic annotation (unreviewed entries).

Sub-pathway: L-leucine from 3-methyl-2-oxobutanoate
Step 1 of 4: 2-isopropylmalate synthase (EC 2.3.3.13). Genes: leuA (EKH79_18465, A0A3S0PWH3)
  3-methyl-2-oxobutanoate + acetyl-CoA + H2O = (2S)-2-isopropylmalate + CoA + H(+) [RHEA:21524]
Step 2 of 4: 3-isopropylmalate dehydratase (EC 4.2.1.33). Genes: leuD (EKH79_18480, A0A3S0QVG5), leuC (EKH79_18475, A0A3S0S1M8)
  (2R,3S)-3-isopropylmalate = (2S)-2-isopropylmalate [RHEA:32287]
Step 3 of 4: 3-isopropylmalate dehydrogenase (EC 1.1.1.85). Genes: leuB (EKH79_18485, A0A3S0PE97)
  (2R,3S)-3-isopropylmalate + NAD(+) = 4-methyl-2-oxopentanoate + CO2 + NADH [RHEA:32271]
Step 4 of 4: branched-chain-amino-acid transaminase (EC 2.6.1.42). Genes: ilvE (EKH79_18470, A0A3S0PCN3)
  L-leucine + 2-oxoglutarate = 4-methyl-2-oxopentanoate + L-glutamate [RHEA:18321]
  L-valine + 2-oxoglutarate = 3-methyl-2-oxobutanoate + L-glutamate [RHEA:24813]
  L-isoleucine + 2-oxoglutarate = (S)-3-methyl-2-oxopentanoate + L-glutamate [RHEA:24801]
Step 4 of 4: branched-chain-amino-acid transaminase (EC 2.6.1.42). Genes: ilvE (EKH79_14340, A0A432LPI7)
  L-isoleucine + 2-oxoglutarate = (S)-3-methyl-2-oxopentanoate + L-glutamate [RHEA:24801]
  L-valine + 2-oxoglutarate = 3-methyl-2-oxobutanoate + L-glutamate [RHEA:24813]
  L-leucine + 2-oxoglutarate = 4-methyl-2-oxopentanoate + L-glutamate [RHEA:18321]
